NAD biosynthesis in Mergibacter septicus 27517-4-I1

Genome GCF_003265225.1 (Gammaproteobacteria); 3 of 9 orthologous groups present.

- PncB, Nicotinate phosphoribosyltransferase (COG1488; EC 6.3.4.21): CEP47_RS03340 (WP_261919413.1, 523 aa)
- NadR, Nicotinamide mononucleotide adenylyltransferase (COG1056; EC 2.7.7.1): CEP47_RS01460 (WP_261919749.1, 421 aa)
- NadR3, Ribosylnicotinamide kinase (COG3172; EC 2.7.1.22): CEP47_RS01460 (WP_261919749.1, 421 aa)
Not found in this genome: NadB (COG0029), NadA (COG0379), NadC (COG0157), NadD (COG1057), NadE (COG0171), PncC (COG1546)
